Organism: Musa acuminata
Source: MapMan bin assignment (PLAZA 5.0)

Genes assigned to this bin (1):
- Ma00_g03850

MapMan bin: Cell cycle organisation > organelle division > plastid division > peptidoglycan system > UDP-N-acetylmuramic acid pentapeptide formation > enzyme MurD
Identifier: 13.6.1.8.2.2
Parent bin: Cell cycle organisation > organelle division > plastid division > peptidoglycan system > UDP-N-acetylmuramic acid pentapeptide formation
